Phenylalanine metabolism - Corynebacterium vitaeruminis
KEGG pathway cvt00360
Organism: Corynebacterium vitaeruminis (Prokaryotes > Bacteria > Actinomycetota > Corynebacterium)
The steps and any description are KEGG's general ones. This genome's genes are matched to them by orthology.
Class: Metabolism > Amino acid metabolism

## Phenylacetate degradation, phenylaxetate => acetyl-CoA/succinyl-CoA (module M00878, partly present)
Step 1: Phenylacetic acid => Phenylacetyl-CoA. ATP + Phenylacetic acid + CoA <=> AMP + Diphosphate + Phenylacetyl-CoA (R02539, EC 6.2.1.30). Catalysed by phenylacetate-CoA ligase: B843_10495.
Step 2: Phenylacetyl-CoA => 2-(1,2-Epoxy-1,2-dihydrophenyl)acetyl-CoA. Phenylacetyl-CoA + Oxygen + NADPH + H+ <=> 2-(1,2-Epoxy-1,2-dihydrophenyl)acetyl-CoA + H2O + NADP+ (R09838, EC 1.14.13.149). Catalysed by ring-1,2-phenylacetyl-CoA epoxidase subunit PaaA: paaA (B843_10485); ring-1,2-phenylacetyl-CoA epoxidase subunit PaaB: paaB (B843_10480); ring-1,2-phenylacetyl-CoA epoxidase subunit PaaC: B843_10475; ring-1,2-phenylacetyl-CoA epoxidase subunit PaaD: B843_10470; ring-1,2-phenylacetyl-CoA epoxidase subunit PaaE: B843_10465.
Step 3: 2-(1,2-Epoxy-1,2-dihydrophenyl)acetyl-CoA => 2-Oxepin-2(3H)-ylideneacetyl-CoA. Reaction R09837. No gene is listed for this step.
Step 4: 2-Oxepin-2(3H)-ylideneacetyl-CoA => 3-Oxo-5,6-dehydrosuberyl-CoA semialdehyde. 2-Oxepin-2(3H)-ylideneacetyl-CoA + H2O <=> 3-Oxo-5,6-dehydrosuberyl-CoA semialdehyde (R09836, EC 3.3.2.12). Catalysed by oxepin-CoA hydrolase / 3-oxo-5,6-dehydrosuberyl-CoA semialdehyde dehydrogenase: B843_10435.
Step 5: 3-Oxo-5,6-dehydrosuberyl-CoA semialdehyde => 3-Oxo-5,6-dehydrosuberyl-CoA. 3-Oxo-5,6-dehydrosuberyl-CoA semialdehyde + NADP+ + H2O <=> 3-Oxo-5,6-dehydrosuberyl-CoA + NADPH + H+ (R09820, EC 1.2.1.91). Catalysed by oxepin-CoA hydrolase / 3-oxo-5,6-dehydrosuberyl-CoA semialdehyde dehydrogenase: B843_10435.
Step 6: 3-Oxo-5,6-dehydrosuberyl-CoA => 5-Carboxy-2-pentenoyl-CoA. Reaction R09839. No gene is listed for this step.
Step 7: 5-Carboxy-2-pentenoyl-CoA => (3S)-3-Hydroxyadipyl-CoA. 5-Carboxy-2-pentenoyl-CoA + H2O <=> (3S)-3-Hydroxyadipyl-CoA (R06942, EC 4.2.1.17). Catalysed by enoyl-CoA hydratase: B843_04785.
Step 8: (3S)-3-Hydroxyadipyl-CoA => 3-Oxoadipyl-CoA. (3S)-3-Hydroxyadipyl-CoA + NAD+ <=> 3-Oxoadipyl-CoA + NADH + H+ (R06941, EC 1.1.1.157). Catalysed by 3-hydroxybutyryl-CoA dehydrogenase: B843_08540, B843_10445.
Step 9: 3-Oxoadipyl-CoA => Succinyl-CoA. Reaction R00829. No gene is listed for this step.

## Further reactions
Phenylpyruvate <=> L-Phenylalanine. L-Phenylalanine + 2-Oxoglutarate <=> Phenylpyruvate + L-Glutamate (R00694, EC 2.6.1.9). Catalysed by histidinol-phosphate aminotransferase: B843_08755, B843_09335, B843_00830.
2-Phenylacetamide => Phenylacetic acid. 2-Phenylacetamide + H2O <=> Phenylacetic acid + Ammonia (R02540, EC 3.5.1.4). Catalysed by amidase: B843_01605.
